Biosynthesis of various plant secondary metabolites - Micropruina glycogenica
KEGG pathway mgg00999
Organism: Micropruina glycogenica (Prokaryotes > Bacteria > Actinomycetota > Micropruina)
The steps and any description are KEGG's general ones. This genome's genes are matched to them by orthology.
Class: Metabolism > Biosynthesis of other secondary metabolites

[Reactions]
* L-Methionine => S-Adenosyl-L-methionine. Orthophosphate + Diphosphate + S-Adenosyl-L-methionine <=> ATP + L-Methionine + H2O (R00177, EC 2.5.1.6). Catalysed by S-adenosylmethionine synthetase: metK (MPLG2_1433).
* cis-beta-D-Glucosyl-2-hydroxycinnamate => cis-2-Hydroxycinnamate. cis-beta-D-Glucosyl-2-hydroxycinnamate + H2O <=> cis-2-Hydroxycinnamate + D-Glucose (R04998, EC 3.2.1.21). Catalysed by beta-glucosidase: bgxA (MPLG2_1661), bglB (MPLG2_1853), MPLG2_3440; beta-glucosidase: bglA (MPLG2_1335), MPLG2_0065.
